MapMan bin: Lipid metabolism > fatty acid biosynthesis > endoplasmic reticulum-localized fatty acid elongase (FAE) system > fatty acid elongation complex > condensing enzyme activities > condensing enzyme (ELO)
Species: Daucus carota
Database: MapMan bin assignment (PLAZA 5.0)
Identifier: 5.1.6.1.4.2
Parent bin: Lipid metabolism > fatty acid biosynthesis > endoplasmic reticulum-localized fatty acid elongase (FAE) system > fatty acid elongation complex > condensing enzyme activities

Genes assigned to this bin (1):
- DCAR_013990
